EMBL GEMs Bacillus acidiproducens DSM 23148: genome-scale metabolic model of Bacillus acidiproducens DSM 23148
Built automatically with CarveMe from the RefSeq genome (Machado et al. 2018, PMID 30192979).

The model has 1449 reactions, 1024 metabolites and 785 genes. Metabolites by compartment: cytosol 688, extracellular space 175, periplasm 161.
The model file names no subsystems; reactions are grouped by the subsystem or pathway that their identifiers have in BiGG, VMH, KEGG or MetaCyc, so a group may be only a fragment of its pathway.

Subsystems (reactions, genes):
- Exchange and demand reactions: 175, 0
- Nucleotide Salvage Pathway: 98, 49
- Transport, Inner Membrane: 91, 56
- Transport: 90, 107
- Alternate Carbon Metabolism: 87, 77
- Transport, Outer Membrane Porin: 80, 2
- Cofactor and Prosthetic Group Biosynthesis: 80, 74
- Glycerophospholipid metabolism: 65, 10
- Cell Envelope Biosynthesis: 64, 28
- Transport, extracellular: 41, 28
- Membrane Lipid Metabolism: 38, 16
- Inorganic Ion Transport and Metabolism: 31, 7
- Arginine and proline metabolism: 28, 30
- Methionine Metabolism: 23, 13
- Glycolysis / Gluconeogenesis: 22, 33
- Purine and Pyrimidine Biosynthesis: 20, 21
- Tyrosine, Tryptophan, and Phenylalanine Metabolism: 20, 22
- Reactions with no subsystem: 20, 18
- Amino acids and related molecules: 19, 15
- Valine, leucine, and isoleucine metabolism: 17, 15
- Threonine and Lysine Metabolism: 14, 17
- Cysteine Metabolism: 13, 16
- Carbohydrates and related molecules: 13, 10
- Histidine metabolism: 13, 11
- Oxidative Phosphorylation: 13, 18
- Transport, Outer Membrane: 12, 2
- Nucleotides and nucleic acids: 12, 8
- Citric Acid Cycle: 11, 19
- Murein Recycling: 11, 7
- Pentose phosphate pathway: 11, 16
- Pyruvate metabolism: 10, 12
- Murein Biosynthesis: 10, 5
- Folate Metabolism: 9, 8
- Valine, leucine and isoleucine degradation: 7, 9
- Anaplerotic Reactions: 7, 8
- Lipids: 6, 7
- Butanoate metabolism: 6, 4
- Alanine and Aspartate Metabolism: 6, 7
- Nitrogen metabolism: 6, 5
- Methylglyoxal Metabolism: 6, 8
- Sterol Biosynthesis: 6, 3
- Glycine and Serine Metabolism: 6, 8
- Aromatic Compounds Degradation, B Ketoadipate pathway: 5, 1
- Amino Acid Metabolism: 5, 5
- Pyrimidine metabolism: 5, 4
- Glyoxylate and dicarboxylate metabolism: 5, 4
- 4 hydroxyphenylacetate catabolism: 4, 1
- Nucleotide Metabolism: 4, 4
- Membrane bioenergetics: 4, 9
- Phosphate and sulfur: 4, 3
- Starch and sucrose metabolism: 4, 4
- Central Metabolism: 4, 5
- NAD Metabolism: 4, 2
- Glycolysis: 3, 2
- Fatty Acid Degradation: 3, 7
- Glycerolipid metabolism: 3, 4
- Fatty acid activation: 3, 3
- Glutamate metabolism: 3, 6
- Glyoxylate Metabolism: 3, 3
- Glycine, serine, alanine, and threonine metabolism: 3, 2
- Tyrosine metabolism: 2, 1
- Vitamins and Cofactor Biosynthesis: 2, 2
- Propanoate metabolism: 2, 3
- Purine metabolism: 2, 2
- Glycine, serine and threonine metabolism: 2, 2
- Aromatic Compound degradation: 2, 1
- Other Amino Acid Metabolism: 2, 2
- Folate biosynthesis: 2, 2
- Riboflavin metabolism: 2, 2
- Fatty Acid Metabolism: 2, 0
- Fructose and mannose metabolism: 2, 2
- Biomass and maintenance functions: 2, 3
- TCA cycle: 2, 3
- Gluconeogenesis: 2, 0
- Ubiquinone and other terpenoid-quinone biosynthesis: 1, 1
- Benzoate degradation: 1, 1
- Carbohydrate Metabolism: 1, 1
- Vitamins & Cofactor Biosynthesis: 1, 1
- Alternate Carbon, Butanediol Metabolism: 1, 7
- Pyruvate Met: 1, 1
- Coenzymes and prosthetic groups: 1, 0
- Purine metabolism (De novo): 1, 2
- Stickland Reaction: 1, 1
- Redox Metabolism: 1, 1
- Phenylalanine, tyrosine and tryptophan biosynthesis: 1, 2
- Sulfur metabolism: 1, 1
- ATP-driven transport: 1, 3
- Other function: 1, 1
- Phenylacetyl-CoA pathway: 1, 0
- Pyrimidine catabolism: 1, 1
- Energy Metabolism: 1, 0
- One carbon pool by folate: 1, 2
- Glutathione metabolism: 1, 1
- Terpenoid backbone biosynthesis: 1, 1
- Inositol phosphate metabolism: 1, 0
- 1 2 Propanediol Catabolism: 1, 1
- Inositol Metabolism: 1, 1
- Wood Ljungadhl Pathway: 1, 0
- Nicotinate and nicotinamide metabolism: 1, 1
- Phenylalanine metabolism: 1, 0
- Galactose metabolism: 1, 1
- Alternate Carbon source: 1, 0
- Nucleotides: 1, 1
- Secondary transporters: 1, 1
- Oxidoreduction of electron transfer metabolites: 1, 1
- Lipopolysaccharide biosynthesis: 1, 1
- Cofactor and Prosthetic Group Metabolism: 1, 5
- Thiamine metabolism: 1, 2
- Tryptophan metabolism: 1, 2

Biomass reaction Biomass reaction: 0.000215957 10-Formyltetrahydrofolate + 0.497466 L-Alanine + 0.000215957 S-Adenosyl-L-methionine + 0.286451 L-Arginine + 0.233442 L-Asparagine + 0.233442 L-Aspartate + 52.4155 ATP + 0.00504062 Calcium + 0.00504062 Chloride + 0.000557809 Coenzyme A + 9.68419e-05 Co2+ + 0.129292 CTP + 0.000686609 Cu2+ + 0.0886878 L-Cysteine + 0.0253397 DATP + 0.0261638 DCTP + 0.0261638 DGTP + 0.0253397 DTTP + 0.000215957 Flavin adenine dinucleotide oxidized + 0.00650293 Fe2+ + 0.00756142 Fe3+ + 0.254849 L-Glutamine + 0.254849 L-Glutamate + 0.59329 Glycine + 0.208303 GTP + 47.0666 H2O + 0.0917461 L-Histidine + 0.281354 L-Isoleucine + 0.189029 Potassium + 0.436303 L-Leucine + 0.332324 L-Lysine + 0.148832 L-Methionine + 0.00840103 Magnesium + 0.000215957 5,10-Methylenetetrahydrofolate + 0.000669178 Mn2+ + 9.68419e-05 Menaquinol 8 + 0.00177318 Nicotinamide adenine dinucleotide + 0.000432883 Nicotinamide adenine dinucleotide phosphate + 0.179414 L-Phenylalanine + 0.214074 L-Proline + 0.000215957 Pyridoxal 5'-phosphate + 0.000215957 Riboflavin + 0.208977 L-Serine + 0.004201 Sulfate + 0.000215957 5,6,7,8-Tetrahydrofolate + 0.000215957 Thiamine diphosphate + 0.245675 L-Threonine + 0.0550478 L-Tryptophan + 0.133541 L-Tyrosine + 0.0968419 Undecaprenyl-diphospho-N-acetylmuramoyl-(N-acetylglucosamine)-L-ala-D-glu-meso-2,6-diaminopimeloyl-D-ala-D-ala + 0.139553 UTP + 0.409798 L-Valine + 0.000330231 Zinc => 52.2462 ADP + 52.2462 H+ + 52.242 Phosphate + 0.749462 Diphosphate